Pathway: Inositol phosphate metabolism - Oceanobacillus sp. 143
KEGG pathway ocb00562
Organism: Oceanobacillus sp. 143 (Prokaryotes > Bacteria > Bacillati > Bacillota)
Genes are placed on KEGG's reference pathway by orthology. The organism may not use every step.
Class: Metabolism > Carbohydrate metabolism

Reactions
* 1D-myo-Inositol 3-phosphate => myo-Inositol. 1D-myo-Inositol 3-phosphate + H2O <=> myo-Inositol + Orthophosphate (R01187, EC 3.1.3.25). Catalysed by myo-inositol-1(or 4)-monophosphatase: CV093_21305.
* Inositol 1-phosphate => myo-Inositol. Inositol 1-phosphate + H2O <=> myo-Inositol + Orthophosphate (R01185, EC 3.1.3.25). Catalysed by myo-inositol-1(or 4)-monophosphatase: CV093_21305.
* 2,4,6/3,5-Pentahydroxycyclohexanone <=> 3D-3,5/4-Trihydroxycyclohexane-1,2-dione. 2,4,6/3,5-Pentahydroxycyclohexanone <=> 3D-3,5/4-Trihydroxycyclohexane-1,2-dione + H2O (R02782, EC 4.2.1.44). Catalysed by inosose dehydratase: iolE (CV093_18065).
* 5-Deoxy-D-glucuronate <=> 2-Deoxy-5-keto-D-gluconic acid (R08503, EC 5.3.1.30). Catalysed by 5-deoxy-glucuronate isomerase: iolB (CV093_18085).
* 2-Deoxy-5-keto-D-gluconic acid => 2-Deoxy-5-keto-D-gluconic acid 6-phosphate. 2-Deoxy-5-keto-D-gluconic acid + ATP <=> 2-Deoxy-5-keto-D-gluconic acid 6-phosphate + ADP (R05661, EC 2.7.1.92). Catalysed by 5-dehydro-2-deoxygluconokinase: iolC (CV093_18080).
* 2-Deoxy-5-keto-D-gluconic acid 6-phosphate => Glycerone phosphate + 3-Oxopropanoate. 2-Deoxy-5-keto-D-gluconic acid 6-phosphate <=> 3-Oxopropanoate + Glycerone phosphate (R05378, EC 4.1.2.29). Catalysed by 6-phospho-5-dehydro-2-deoxy-D-gluconate aldolase: fba (CV093_18050).
* Glycerone phosphate => D-Glyceraldehyde 3-phosphate. D-Glyceraldehyde 3-phosphate <=> Glycerone phosphate (R01015, EC 5.3.1.1). Catalysed by triosephosphate isomerase (TIM): CV093_14715.
* myo-Inositol 4-phosphate => myo-Inositol. myo-Inositol 4-phosphate + H2O <=> myo-Inositol + Orthophosphate (R01186, EC 3.1.3.25). Catalysed by myo-inositol-1(or 4)-monophosphatase: CV093_21305.
